Triacylglycerol biosynthesis in Nocardioides marmotae

Class: Glycerolipid metabolism. Proteins placed by automatic annotation (unreviewed entries).

Member: diacylglycerol O-acyltransferase (EC 2.3.1.20). Genes: GGQ22_06705 (A0A6I3J8F9), GGQ22_02995 (A0A6I3J955), GGQ22_04255 (A0A6I3J9C9)
  an acyl-CoA + a 1,2-diacyl-sn-glycerol = a triacyl-sn-glycerol + CoA [RHEA:10868]
